Pathway: Cationic antimicrobial peptide (CAMP) resistance - Bradyrhizobium sp. BTAi1
KEGG pathway bbt01503
Organism: Bradyrhizobium sp. BTAi1 (Prokaryotes > Bacteria > Alphaproteobacteria > Bradyrhizobium)
The steps and any description are KEGG's general ones. This genome's genes are matched to them by orthology.
Class: Human Diseases > Drug resistance: antimicrobial

Cationic antimicrobial peptides (CAMPs) play an important role in host defense against microbial infection and are key components of the innate immune response. These are found among all classes of life ranging from prokaryotes to humans. In addition to the natural peptides, thousands of synthetic variants have been produced. CAMPs weaken the integrity of the bacterial inner and outer membranes and subsequently kill bacterial cells. On the other hand, bacteria have developed a number of mechanisms against CAMPs. These resistance mechanisms include decreased affinity to CAMPs by substitution of anionic cell surface constituents with cationic molecules; biosynthesis and crosslinking of cell envelope components; external trapping mechanisms that bind or neutralize the CAMPs by direct secretion of proteins, or the release of CAMPs binding molecules from the host cell surface; membrane efflux pumps; and production of peptidases.

[Interactions and regulation (reference wiring, genes placed by orthology)]
* BBta_4186 [prtC] inhibits LL-37.
* BBta_6004 [acrA] group (BBta_6004 [acrA], BBta_6935 [acrA], BBta_2738 [acrA], BBta_4041 [acrA]) binds BBta_6003 [acrB]/BBta_6934 [acrB]/BBta_2737 [acrB].
* The complex of BBta_6004 [acrA] group + BBta_6003 [acrB]/BBta_6934 [acrB]/BBta_2737 [acrB] binds BBta_3945 [tolC] group (BBta_3945 [tolC], BBta_3004 [tolC], BBta_3453 [tolC], BBta_5198 [tolC]).
* lpxA activates KDO2-lipid A.

[Genes]
* BBta_4186: hypothetical protein [K01406; EC 3.4.24.40]
* BBta_4202: putative N-acetylmuramoyl-L-alanine amidase [K01448; EC 3.5.1.28]
* degP (BBta_3032): Serine protease do-like precursor [K04771; EC 3.4.21.107]
* BBta_3077: Putative serine protease do-like precursor [K04771; EC 3.4.21.107]
* BBta_6094: Putative Serine protease do-like precursor [K04771; EC 3.4.21.107]
* BBta_4520: hypothetical protein [K04771; EC 3.4.21.107]
* BBta_6004: Putative component of multidrug efflux pump, acrB/acrD/acrF family [K03585]
* BBta_6935: Putative component of multidrug efflux pump, acrB/acrD/acrF family [K03585]
* BBta_2738: putative RND efflux membrane fusion protein [K03585]
* BBta_4041: putative exported protein of unknown function [K03585]
* BBta_6003: Putative component of multidrug efflux pump, acrB/acrD/acrF family [K18138]
* BBta_6934: Putative component of multidrug efflux pump, acrB/acrD/acrF family [K18138]
* BBta_2737: putative multidrug efflux transporter (RND family,AcrB/AcrD/AcrF family) [K18138]
* BBta_3945: putative outer membrane protein tolC precursor [K12340]
* BBta_3004: putative outer TolC membrane protein [K12340]
* BBta_3453: putative tolC outer membrane protein [K12340]
* BBta_5198: putative integral outer membrane protein with efflux pump domain [K12340]
* lpxA (BBta_4506): acyl-[acyl-carrier-protein]--UDP-N-acetylglucosamine O-acyltransferase [K00677; EC 2.3.1.129]
